Coenzyme metabolism > thiamine pyrophosphate biosynthesis > thiazole biosynthesis > hydoxyethylthiazole kinase
Trifolium pratense, MapMan bin assignment (PLAZA 5.0)

Identifier: 7.2.2.2
Parent bin: Coenzyme metabolism > thiamine pyrophosphate biosynthesis > thiazole biosynthesis

Genes assigned to this bin (1):
- TPR.G11296
